Organism: Candidatus Nitrosymbiomonas proteolyticus, genome GCA_017347465.1 (Other_Bacteria); 6 of 9 orthologous groups of one pathway present.

- SecA, Preprotein translocase subunit SecA (COG0653): NPRO_10400 (BBO23445.1, 1020 aa)
- SecE, Preprotein translocase subunit SecE (COG0690): NPRO_13220 (BBO23727.1, 68 aa)
- SecY, Preprotein translocase subunit SecY (COG0201): NPRO_02190 (BBO22624.1, 445 aa)
- Srp, Signal recognition particle GTPase Srp/Ffh (COG0541): NPRO_20730 (BBO24478.1, 443 aa)
- FtsY, Signal recognition particle GTPase FtsY (COG0552): NPRO_04750 (BBO22880.1, 288 aa)
- YidC, Membrane protein insertase Oxa1/YidC/SpoIIIJ (COG0706): NPRO_04560 (BBO22861.1, 473 aa)
Not found in this genome: SecB (COG1952), SecG (COG1314), Oxa1 (COG1422)

Pathway or system: Sec pathway.
